Riboflavin/FAD biosynthesis in Candidatus Syntrophocurvum alkaliphilum

Genome GCF_009734445.1 (Clostridia); 7 of 12 orthologous groups present.

- ribA, GTP cyclohydrolase II (COG0807; EC 3.5.4.25): SYNTR_RS04940 (WP_156203487.1, 398 aa)
- RibD1, Diaminohydroxyphosphoribosylaminopyrimidine deaminase (COG0117; EC 3.5.4.26): SYNTR_RS04950 (WP_243140238.1, 370 aa)
- RibD2, 5-amino-6-(5-phosphoribosylamino)uracil reductase (COG1985; EC 1.1.1.193): SYNTR_RS04950 (WP_243140238.1, 370 aa)
- RibB, 3,4-dihydroxy-2-butanone 4-phosphate synthase (COG0108; EC 4.1.99.12): SYNTR_RS04940 (WP_156203487.1, 398 aa)
- RibE, 6,7-dimethyl-8-ribityllumazine synthase (COG0054; EC 2.5.1.78): SYNTR_RS04935 (WP_156203486.1, 153 aa)
- RibC, Riboflavin synthase (COG0307; EC 2.5.1.9): SYNTR_RS04945 (WP_320411458.1, 220 aa)
- RibF1, FAD synthase (COG0196; EC 2.7.7.2): SYNTR_RS03030 (WP_156203138.1, 308 aa)
Not found in this genome: gch3 (COG2429), ArfB (COG1402), RibCA (COG1731), RifK (COG1339), RibL (COG0615)
